Phosphate and sulfur in Actinotalea ferrariae CF5 4
Subsystem of EMBL GEMs Actinotalea ferrariae CF5 4, a genome-scale metabolic model of Actinotalea ferrariae CF5 4. It holds 7 reactions and 1 gene.
The model file names no subsystems; reactions are grouped by the subsystem or pathway that their identifiers have in BiGG, VMH, KEGG or MetaCyc, so a group may be only a fragment of its pathway.

reaction | equation | compartment | EC | gene rule | PMID
FMN dependent monooxygenase  ethanesulfonate | O2 + Ethanesulfonate + Flavin mononucleotide reduced → Acetaldehyde + FMN + H+ + H2O + Sulfite | cytosol | - | WP_034224150.1 | -
FmnRD dependent monooxygenase  methanesulfonate | Methanesulfonate + O2 + Flavin mononucleotide reduced → Formaldehyde + FMN + H+ + H2O + Sulfite | cytosol | - | WP_034224150.1 | -
FMN dependent monooxygenase  butanesulfonate | O2 + Butanesulfonate + Flavin mononucleotide reduced → Butanal + FMN + H+ + H2O + Sulfite | cytosol | - | WP_034224150.1 | -
FMN dependent monooxygenase  hexanesulfonate | O2 + Flavin mononucleotide reduced + Hexanesulfonate → FMN + H+ + H2O + Sulfite + Hexanal | cytosol | - | WP_034224150.1 | -
FMN dependent monooxygenase  taurine | O2 + Taurine + Flavin mononucleotide reduced → FMN + H+ + H2O + Sulfite + Aminoacetaldehyde | cytosol | - | WP_034224150.1 | -
FMN dependent monooxygenase  sulfoacetate | O2 + Flavin mononucleotide reduced + Sulfoacetate → FMN + Glyoxylate + H+ + H2O + Sulfite | cytosol | - | WP_034224150.1 | -
FMN dependent monooxygenase  isethionate | O2 + Flavin mononucleotide reduced + Isethionate → FMN + Glycolaldehyde + H+ + H2O + Sulfite | cytosol | - | WP_034224150.1 | -